# Vancomycin resistance - Burkholderia stagnalis
KEGG pathway bstg01502
Organism: Burkholderia stagnalis (Prokaryotes > Bacteria > Betaproteobacteria > Burkholderia)
The steps and any description are KEGG's general ones. This genome's genes are matched to them by orthology.
Class: Human Diseases > Drug resistance: antimicrobial

Vancomycin (VCM) is a glycopeptide antibiotic agent that inhibits the synthesis of peptidolgycan in the production of bacterial cell walls. It is active in most Gram-positive bacteria and acts by binding to the D-Ala-D-Ala C-terminus of pentapeptide, thus blocking the addition of subunits to the peptidoglycan backbone. The resistance to VCM was first described among enterococci in the late 1980s in Europe. Subsequently, vancomycin-resistant enteococci (VRE) have been observed in many countries. The genes encoding resistance are carried on plasmids that can tranfer themselves from cell to cell and on tranponsons that can jump from plamids to the chromosome. Up to now, at least six resistance operon types are characterized, namely VanA, VanB, VanC, VanD, VanE and VanG. The VanA and VanB operons are detected on plasmids or in the chromosome, whereas the rest are found in the chromosome. In addition, Streptomyces, which is non-pathogenic, non-glycopeptide-producing actinomycete, also shows high-level resistance to VCM. In Streptomyces, novel genes (vanK and vanJ) are characterized with no counterparts found in the resistance clusters of pathogenic bacteria. The expression of vancomycin resistance pathway is induced by the VanS-VanR two component system, and D-Ala-D-Lac or D-Ala-D-Ser dipsipeptides are formed in place of D-Ala-D-Ala dipeptide. Thus, VCM cannot bind to pentadepsipeptide[D-Lac] or pentadepsipeptide[D-Ser]. The D-Ala-D-Lac variation shows high levels of resistance to VCM, especially in VanA type, wheras the D-Ala-D-Ser variation shows low levels of resistance. The modified pepidoglycan can interact with cross-linking enzymes (PBPs), thus cell wall is successfully formed.

## Genes
* WT74_18245: hypothetical protein [K08641; EC 3.4.13.22]
* WT74_27915: D-alanyl-D-alanine dipeptidase [K08641; EC 3.4.13.22]
* WT74_02750: D-alanine--D-alanine ligase [K01921; EC 6.3.2.4]
* WT74_27575: D-alanine--D-alanine ligase [K01921; EC 6.3.2.4]
* WT74_10620: alanine racemase [K01775; EC 5.1.1.1]
* WT74_24830: alanine racemase [K01775; EC 5.1.1.1]
* WT74_02720: UDP-N-acetylmuramoyl-tripeptide--D-alanyl-D-alanine ligase [K01929; EC 6.3.2.10]
* WT74_02725: phospho-N-acetylmuramoyl-pentapeptide-transferase [K01000; EC 2.7.8.13]
* WT74_02740: UDP-N-acetylglucosamine--N-acetylmuramyl-(pentapeptide) pyrophosphoryl-undecaprenol N-acetylglucosamine transferase [K02563; EC 2.4.1.227]

## Related pathways
* Peptidoglycan biosynthesis
